# Lipid metabolism > glycerolipid biosynthesis > phosphatidylethanolamine > mitochondrial phosphatidylserine decarboxylation pathway > membrane juxtaposition-dependent route > MICOS complex > component Mic10

Organism: Carica papaya
Source: MapMan bin assignment (PLAZA 5.0)

Genes assigned to this bin (1):
- Cpa.g.sc66.1

Identifier: 5.2.4.3.2.1.2
Parent bin: Lipid metabolism > glycerolipid biosynthesis > phosphatidylethanolamine > mitochondrial phosphatidylserine decarboxylation pathway > membrane juxtaposition-dependent route > MICOS complex
